# RNA biosynthesis > RNA polymerase II-dependent transcription > transcription elongation > ELONGATOR transcription elongation complex > component ELP2

Organism: Cenchrus purpureus
Source: MapMan bin assignment (PLAZA 5.0)

Genes assigned to this bin (2):
- GWHGAORA011824
- GWHGAORA036786

Identifier: 15.3.5.2.2
Parent bin: RNA biosynthesis > RNA polymerase II-dependent transcription > transcription elongation > ELONGATOR transcription elongation complex
